L-arginine biosynthesis in Streptococcus equinus ATCC 700338

Class: Amino-acid biosynthesis. Proteins placed by automatic annotation (unreviewed entries).

Sub-pathway: N(2)-acetyl-L-ornithine from L-glutamate
Step 1 of 4: amino-acid N-acetyltransferase (EC 2.3.1.1); glutamate N-acetyltransferase (EC 2.3.1.35). Genes: argJ (HMPREF9319_0536, E0PCG3)
  L-glutamate + acetyl-CoA = N-acetyl-L-glutamate + CoA + H(+) [RHEA:24292]
  N(2)-acetyl-L-ornithine + L-glutamate = N-acetyl-L-glutamate + L-ornithine [RHEA:15349]
Step 2 of 4: acetylglutamate kinase (EC 2.7.2.8). Genes: argB (HMPREF9319_0537, E0PCG4)
  N-acetyl-L-glutamate + ATP = N-acetyl-L-glutamyl 5-phosphate + ADP [RHEA:14629]
Step 3 of 4: N-acetyl-gamma-glutamyl-phosphate reductase (EC 1.2.1.38). Genes: argC (HMPREF9319_0535, E0PCG2)
  N-acetyl-L-glutamate 5-semialdehyde + phosphate + NADP(+) = N-acetyl-L-glutamyl 5-phosphate + NADPH + H(+) [RHEA:21588]
Step 4 of 4: acetylornithine transaminase (EC 2.6.1.11). Genes: argD (HMPREF9319_0538, E0PCG5)
  N(2)-acetyl-L-ornithine + 2-oxoglutarate = N-acetyl-L-glutamate 5-semialdehyde + L-glutamate [RHEA:18049]

Sub-pathway: carbamoyl phosphate from bicarbonate
Step 1 of 1: carbamoyl-phosphate synthase (glutamine-hydrolyzing) (EC 6.3.5.5). Genes: carA (HMPREF9319_1232, E0PEF9)
  hydrogencarbonate + L-glutamine + 2 ATP + H2O = carbamoyl phosphate + L-glutamate + 2 ADP + phosphate + 2 H(+) [RHEA:18633]
  L-glutamine + H2O = L-glutamate + NH4(+) [RHEA:15889]
Step 1 of 1: carbamoyl-phosphate synthase (glutamine-hydrolyzing) (EC 6.3.5.5); carbamoyl-phosphate synthase (ammonia) (EC 6.3.4.16). Genes: carB (HMPREF9319_1231, E0PEF8)
  hydrogencarbonate + L-glutamine + 2 ATP + H2O = carbamoyl phosphate + L-glutamate + 2 ADP + phosphate + 2 H(+) [RHEA:18633]
  hydrogencarbonate + NH4(+) + 2 ATP = carbamoyl phosphate + 2 ADP + phosphate + 2 H(+) [RHEA:18029]

Sub-pathway: L-arginine from L-ornithine and carbamoyl phosphate
Step 2 of 3: argininosuccinate synthase (EC 6.3.4.5). Genes: argG (HMPREF9319_1895, E0PGC2)
  L-citrulline + L-aspartate + ATP = 2-(N(omega)-L-arginino)succinate + AMP + diphosphate + H(+) [RHEA:10932]
Step 3 of 3: argininosuccinate lyase (EC 4.3.2.1). Genes: argH (HMPREF9319_1893, E0PGC0)
  2-(N(omega)-L-arginino)succinate = fumarate + L-arginine [RHEA:24020]

Not placed at a step:
Other members. Genes: argR (HMPREF9319_0482, E0PCA9), argR (HMPREF9319_2006, E0PGG0)
